One subsystem of AGORA2 Staphylococcus epidermidis NIHLM039, a genome-scale metabolic model of Staphylococcus epidermidis NIHLM039, version 2.01: 120 reactions and 13 genes.

1. 2-methylpropionyl-ACPmalonyl-[acyl-carrier-protein] C-acyltransferase (decarboxylating), EC 2.3.1.41
   2-methylpropionyl-ACP,isobutyryl-ACP + proton + Malonyl-[acyl-carrier protein] => 4-methyl-3-oxo-pentanoyl-ACP + acyl carrier protein + Carbon dioxide  (cytosol)
   Genes: HMPREF9985_RS05930 and HMPREF9985_RS05935
   MetaNetX MNXR47568

2. 4-methyl-3-oxo-pentanoyl-ACPNADP+ oxidoreductase, EC 1.1.1.100
   4-methyl-3-oxo-pentanoyl-ACP + proton + Nicotinamide adenine dinucleotide phosphate - reduced <=> 4-methyl-3-hydroxy-pentanoyl-ACP + Nicotinamide adenine dinucleotide phosphate  (cytosol)
   Genes: HMPREF9985_RS0112120 or HMPREF9985_RS07020 or HMPREF9985_RS0112115 or HMPREF9985_RS04305
   MetaNetX MNXR27684

3. 3-methylbutanoyl-ACPmalonyl-[acyl-carrier-protein] C-acyltransferase (decarboxylating), EC 2.3.1.41
   3-methylbutanoyl-ACP,isovaleryl-ACP + proton + Malonyl-[acyl-carrier protein] => 5-methyl-3-oxo-hexanoyl-ACP + acyl carrier protein + Carbon dioxide  (cytosol)
   Genes: HMPREF9985_RS05935 and HMPREF9985_RS05930
   MetaNetX MNXR47561

4. 5-methyl-3-oxo-hexanoyl-ACPNADP+ oxidoreductase, EC 1.1.1.100
   5-methyl-3-oxo-hexanoyl-ACP + proton + Nicotinamide adenine dinucleotide phosphate - reduced <=> 5-methyl-3-hydroxy-hexanoyl-ACP + Nicotinamide adenine dinucleotide phosphate  (cytosol)
   Genes: HMPREF9985_RS07020 or HMPREF9985_RS0112120 or HMPREF9985_RS04305 or HMPREF9985_RS0112115
   MetaNetX MNXR27659

5. 5-methyl-3-hydroxy-hexanoyl-ACP hydro-lyase, EC 4.2.1.59
   5-methyl-3-hydroxy-hexanoyl-ACP => 5-methyl-trans-hex-2-enoyl-ACP + Water  (cytosol)
   MetaNetX MNXR27660

6. 5-methyl-trans-hex-2-enoyl-ACPNAD+ oxidoreductase (A-specific), EC 1.3.1.9
   5-methyl-trans-hex-2-enoyl-ACP + proton + Nicotinamide adenine dinucleotide - reduced => 5-methyl-hexanoyl-ACP + Nicotinamide adenine dinucleotide  (cytosol)
   Genes: HMPREF9985_RS06070
   MetaNetX MNXR27713

7. 5-methyl-hexanoyl-ACPmalonyl-[acyl-carrier-protein] C-acyltransferase (decarboxylating), EC 2.3.1.41
   5-methyl-hexanoyl-ACP + proton + Malonyl-[acyl-carrier protein] => 7-methyl-3-oxo-octanoyl-ACP + acyl carrier protein + Carbon dioxide  (cytosol)
   Genes: HMPREF9985_RS05935 and HMPREF9985_RS05930
   MetaNetX MNXR47562

8. 7-methyl-3-oxo-octanoyl-ACPNADP+ oxidoreductase, EC 1.1.1.100
   7-methyl-3-oxo-octanoyl-ACP + proton + Nicotinamide adenine dinucleotide phosphate - reduced <=> 7-methyl-3-hydroxy-octanoyl-ACP + Nicotinamide adenine dinucleotide phosphate  (cytosol)
   Genes: HMPREF9985_RS0112115 or HMPREF9985_RS04305 or HMPREF9985_RS0112120 or HMPREF9985_RS07020
   MetaNetX MNXR27663

9. 7-methyl-3-hydroxy-octanoyl-ACP hydro-lyase, EC 4.2.1.59
   7-methyl-3-hydroxy-octanoyl-ACP => 7-methyl-trans-oct-2-enoyl-ACP + Water  (cytosol)
   MetaNetX MNXR27664

10. 7-methyl-trans-oct-2-enoyl-ACPNAD+ oxidoreductase (A-specific), EC 1.3.1.9
   7-methyl-trans-oct-2-enoyl-ACP + proton + Nicotinamide adenine dinucleotide - reduced => 7-methyl-octanoyl-ACP + Nicotinamide adenine dinucleotide  (cytosol)
   Genes: HMPREF9985_RS06070
   MetaNetX MNXR27714

11. 7-methyl-octanoyl-ACPmalonyl-[acyl-carrier-protein] C-acyltransferase (decarboxylating), EC 2.3.1.41
   7-methyl-octanoyl-ACP + proton + Malonyl-[acyl-carrier protein] => 9-methyl-3-oxo-decanoyl-ACP + acyl carrier protein + Carbon dioxide  (cytosol)
   Genes: HMPREF9985_RS05935 and HMPREF9985_RS05930
   MetaNetX MNXR47563

12. 9-methyl-3-oxo-decanoyl-ACPNADP+ oxidoreductase, EC 1.1.1.100
   9-methyl-3-oxo-decanoyl-ACP + proton + Nicotinamide adenine dinucleotide phosphate - reduced <=> 9-methyl-3-hydroxy-decanoyl-ACP + Nicotinamide adenine dinucleotide phosphate  (cytosol)
   Genes: HMPREF9985_RS04305 or HMPREF9985_RS0112115 or HMPREF9985_RS07020 or HMPREF9985_RS0112120
   MetaNetX MNXR27667

13. 9-methyl-3-hydroxy-decanoyl-ACP hydro-lyase, EC 4.2.1.59
   9-methyl-3-hydroxy-decanoyl-ACP => 9-methyl-trans-dec-2-enoyl-ACP + Water  (cytosol)
   MetaNetX MNXR27668

14. 9-methyl-trans-dec-2-enoyl-ACPNAD+ oxidoreductase (A-specific), EC 1.3.1.9
   9-methyl-trans-dec-2-enoyl-ACP + proton + Nicotinamide adenine dinucleotide - reduced => 9-methyl-decanoyl-ACP + Nicotinamide adenine dinucleotide  (cytosol)
   Genes: HMPREF9985_RS06070
   MetaNetX MNXR27715

15. 9-methyl-decanoyl-ACPmalonyl-[acyl-carrier-protein] C-acyltransferase (decarboxylating), EC 2.3.1.41
   9-methyl-decanoyl-ACP + proton + Malonyl-[acyl-carrier protein] => 11-methyl-3-oxo-dodecanoyl-ACP + acyl carrier protein + Carbon dioxide  (cytosol)
   Genes: HMPREF9985_RS05935 and HMPREF9985_RS05930
   MetaNetX MNXR47564

16. 11-methyl-3-oxo-dodecanoyl-ACPNADP+ oxidoreductase, EC 1.1.1.100
   11-methyl-3-oxo-dodecanoyl-ACP + proton + Nicotinamide adenine dinucleotide phosphate - reduced <=> 11-methyl-3-hydroxy-dodecanoyl-ACP + Nicotinamide adenine dinucleotide phosphate  (cytosol)
   Genes: HMPREF9985_RS0112120 or HMPREF9985_RS07020 or HMPREF9985_RS0112115 or HMPREF9985_RS04305
   MetaNetX MNXR27671

17. 11-methyl-3-hydroxy-dodecanoyl-ACP hydro-lyase, EC 4.2.1.59
   11-methyl-3-hydroxy-dodecanoyl-ACP => 11-methyl-trans-dodec-2-enoyl-ACP + Water  (cytosol)
   MetaNetX MNXR27672

18. 11-methyl-trans-dodec-2-enoyl-ACPNAD+ oxidoreductase (A-specific), EC 1.3.1.9
   11-methyl-trans-dodec-2-enoyl-ACP + proton + Nicotinamide adenine dinucleotide - reduced => 11-methyl-dodecanoyl-ACP + Nicotinamide adenine dinucleotide  (cytosol)
   Genes: HMPREF9985_RS06070
   MetaNetX MNXR27716

19. 11-methyl-dodecanoyl-ACPmalonyl-[acyl-carrier-protein] C-acyltransferase (decarboxylating), EC 2.3.1.41
   11-methyl-dodecanoyl-ACP + proton + Malonyl-[acyl-carrier protein] => 13-methyl-3-oxo-tetra-decanoyl-ACP + acyl carrier protein + Carbon dioxide  (cytosol)
   Genes: HMPREF9985_RS05930 and HMPREF9985_RS05935
   MetaNetX MNXR47565

20. 13-methyl-3-oxo-tetra-decanoyl-ACPNADP+ oxidoreductase, EC 1.1.1.100
   13-methyl-3-oxo-tetra-decanoyl-ACP + proton + Nicotinamide adenine dinucleotide phosphate - reduced <=> 13-methyl-3-hydroxy-tetra-decanoyl-ACP + Nicotinamide adenine dinucleotide phosphate  (cytosol)
   Genes: HMPREF9985_RS07020 or HMPREF9985_RS0112120 or HMPREF9985_RS04305 or HMPREF9985_RS0112115
   MetaNetX MNXR27675

21. 13-methyl-3-hydroxy-tetra-decanoyl-ACP hydro-lyase, EC 4.2.1.59
   13-methyl-3-hydroxy-tetra-decanoyl-ACP => 13-methyl-trans-tetra-dec-2-enoyl-ACP + Water  (cytosol)
   MetaNetX MNXR27676

22. 13-methyl-trans-tetra-dec-2-enoyl-ACPNAD+ oxidoreductase (A-specific), EC 1.3.1.9
   13-methyl-trans-tetra-dec-2-enoyl-ACP + proton + Nicotinamide adenine dinucleotide - reduced => 13-methyl-tetra-decanoyl-ACP + Nicotinamide adenine dinucleotide  (cytosol)
   Genes: HMPREF9985_RS06070
   MetaNetX MNXR27717

23. 13-methyl-tetra-decanoyl-ACPmalonyl-[acyl-carrier-protein] C-acyltransferase (decarboxylating), EC 2.3.1.41
   13-methyl-tetra-decanoyl-ACP + proton + Malonyl-[acyl-carrier protein] => 15-methyl-3-oxo-hexa-decanoyl-ACP + acyl carrier protein + Carbon dioxide  (cytosol)
   Genes: HMPREF9985_RS05935 and HMPREF9985_RS05930
   MetaNetX MNXR47566

24. 15-methyl-3-oxo-hexa-decanoyl-ACPNADP+ oxidoreductase, EC 1.1.1.100
   15-methyl-3-oxo-hexa-decanoyl-ACP + proton + Nicotinamide adenine dinucleotide phosphate - reduced <=> 15-methyl-3-hydroxy-hexa-decanoyl-ACP + Nicotinamide adenine dinucleotide phosphate  (cytosol)
   Genes: HMPREF9985_RS0112115 or HMPREF9985_RS04305 or HMPREF9985_RS0112120 or HMPREF9985_RS07020
   MetaNetX MNXR27679

25. 15-methyl-3-hydroxy-hexa-decanoyl-ACP hydro-lyase, EC 4.2.1.59
   15-methyl-3-hydroxy-hexa-decanoyl-ACP => 15-methyl-trans-hexa-dec-2-enoyl-ACP + Water  (cytosol)
   MetaNetX MNXR27680

26. 15-methyl-trans-hexa-dec-2-enoyl-ACPNAD+ oxidoreductase (A-specific), EC 1.3.1.9
   15-methyl-trans-hexa-dec-2-enoyl-ACP + proton + Nicotinamide adenine dinucleotide - reduced => 15-methyl-hexa-decanoyl-ACP + Nicotinamide adenine dinucleotide  (cytosol)
   Genes: HMPREF9985_RS06070
   MetaNetX MNXR27718

27. 4-methyl-3-oxo-hexanoyl-ACPmalonyl-[acyl-carrier-protein] C-acyltransferase (decarboxylating), EC 2.3.1.41
   2-methylbutanoyl-ACP,2-methylbutyryl-ACP + proton + Malonyl-[acyl-carrier protein] => 4-methyl-3-oxo-hexanoyl-ACP + acyl carrier protein + Carbon dioxide  (cytosol)
   Genes: HMPREF9985_RS05935 and HMPREF9985_RS05930
   MetaNetX MNXR47554

28. 4-methyl-3-oxo-hexanoyl-ACPNADP+ oxidoreductase, EC 1.1.1.100
   4-methyl-3-oxo-hexanoyl-ACP + proton + Nicotinamide adenine dinucleotide phosphate - reduced <=> 4-methyl-3-hydroxy-hexanoyl-ACP + Nicotinamide adenine dinucleotide phosphate  (cytosol)
   Genes: HMPREF9985_RS04305 or HMPREF9985_RS0112115 or HMPREF9985_RS07020 or HMPREF9985_RS0112120
   MetaNetX MNXR27634

29. 4-methyl-3-hydroxy-hexanoyl-ACP hydro-lyase, EC 4.2.1.59
   4-methyl-3-hydroxy-hexanoyl-ACP => 4-methyl-trans-hex-2-enoyl-ACP + Water  (cytosol)
   MetaNetX MNXR27635

30. 4-methyl-trans-hex-2-enoyl-ACPNAD+ oxidoreductase (A-specific), EC 1.3.1.9
   4-methyl-trans-hex-2-enoyl-ACP + proton + Nicotinamide adenine dinucleotide - reduced => 4-methyl-hexanoyl-ACP + Nicotinamide adenine dinucleotide  (cytosol)
   Genes: HMPREF9985_RS06070
   MetaNetX MNXR27707

31. 4-methyl-hexanoyl-ACPmalonyl-[acyl-carrier-protein] C-acyltransferase (decarboxylating), EC 2.3.1.41
   4-methyl-hexanoyl-ACP + proton + Malonyl-[acyl-carrier protein] => 6-methyl-3-oxo-octanoyl-ACP + acyl carrier protein + Carbon dioxide  (cytosol)
   Genes: HMPREF9985_RS05935 and HMPREF9985_RS05930
   MetaNetX MNXR47555

32. 6-methyl-3-oxo-octanoyl-ACPNADP+ oxidoreductase, EC 1.1.1.100
   6-methyl-3-oxo-octanoyl-ACP + proton + Nicotinamide adenine dinucleotide phosphate - reduced <=> 6-methyl-3-hydroxy-octanoyl-ACP + Nicotinamide adenine dinucleotide phosphate  (cytosol)
   Genes: HMPREF9985_RS0112120 or HMPREF9985_RS07020 or HMPREF9985_RS0112115 or HMPREF9985_RS04305
   MetaNetX MNXR27638

33. 6-methyl-3-hydroxy-octanoyl-ACP hydro-lyase, EC 4.2.1.59
   6-methyl-3-hydroxy-octanoyl-ACP => 6-methyl-trans-oct-2-enoyl-ACP + Water  (cytosol)
   MetaNetX MNXR27639

34. 6-methyl-trans-oct-2-enoyl-ACPNAD+ oxidoreductase (A-specific), EC 1.3.1.9
   6-methyl-trans-oct-2-enoyl-ACP + proton + Nicotinamide adenine dinucleotide - reduced => 6-methyl-octanoyl-ACP + Nicotinamide adenine dinucleotide  (cytosol)
   Genes: HMPREF9985_RS06070
   MetaNetX MNXR27708

35. 6-methyl-octanoyl-ACPmalonyl-[acyl-carrier-protein] C-acyltransferase (decarboxylating), EC 2.3.1.41
   6-methyl-octanoyl-ACP + proton + Malonyl-[acyl-carrier protein] => 8-methyl-3-oxo-decanoyl-ACP + acyl carrier protein + Carbon dioxide  (cytosol)
   Genes: HMPREF9985_RS05930 and HMPREF9985_RS05935
   MetaNetX MNXR47556

36. 8-methyl-3-oxo-decanoyl-ACPNADP+ oxidoreductase, EC 1.1.1.100
   8-methyl-3-oxo-decanoyl-ACP + proton + Nicotinamide adenine dinucleotide phosphate - reduced <=> 8-methyl-3-hydroxy-decanoyl-ACP + Nicotinamide adenine dinucleotide phosphate  (cytosol)
   Genes: HMPREF9985_RS07020 or HMPREF9985_RS0112120 or HMPREF9985_RS04305 or HMPREF9985_RS0112115
   MetaNetX MNXR27642

37. 8-methyl-3-hydroxy-decanoyl-ACP hydro-lyase, EC 4.2.1.59
   8-methyl-3-hydroxy-decanoyl-ACP => 8-methyl-trans-dec-2-enoyl-ACP + Water  (cytosol)
   MetaNetX MNXR27643

38. 8-methyl-trans-dec-2-enoyl-ACPNAD+ oxidoreductase (A-specific), EC 1.3.1.9
   8-methyl-trans-dec-2-enoyl-ACP + proton + Nicotinamide adenine dinucleotide - reduced => 8-methyl-decanoyl-ACP + Nicotinamide adenine dinucleotide  (cytosol)
   Genes: HMPREF9985_RS06070
   MetaNetX MNXR27709

39. 8-methyl-decanoyl-ACPmalonyl-[acyl-carrier-protein] C-acyltransferase (decarboxylating), EC 2.3.1.41
   8-methyl-decanoyl-ACP + proton + Malonyl-[acyl-carrier protein] => 10-methyl-3-oxo-dodecanoyl-ACP + acyl carrier protein + Carbon dioxide  (cytosol)
   Genes: HMPREF9985_RS05935 and HMPREF9985_RS05930
   MetaNetX MNXR47557

40. 10-methyl-3-oxo-dodecanoyl-ACPNADP+ oxidoreductase, EC 1.1.1.100
   10-methyl-3-oxo-dodecanoyl-ACP + proton + Nicotinamide adenine dinucleotide phosphate - reduced <=> 10-methyl-3-hydroxy-dodecanoyl-ACP + Nicotinamide adenine dinucleotide phosphate  (cytosol)
   Genes: HMPREF9985_RS07020 or HMPREF9985_RS0112120 or HMPREF9985_RS04305 or HMPREF9985_RS0112115
   MetaNetX MNXR27646

41. 10-methyl-3-hydroxy-dodecanoyl-ACP hydro-lyase, EC 4.2.1.59
   10-methyl-3-hydroxy-dodecanoyl-ACP => 10-methyl-trans-dodec-2-enoyl-ACP + Water  (cytosol)
   MetaNetX MNXR27647

42. 10-methyl-trans-dodec-2-enoyl-ACPNAD+ oxidoreductase (A-specific), EC 1.3.1.9
   10-methyl-trans-dodec-2-enoyl-ACP + proton + Nicotinamide adenine dinucleotide - reduced => 10-methyl-dodecanoyl-ACP + Nicotinamide adenine dinucleotide  (cytosol)
   Genes: HMPREF9985_RS06070
   MetaNetX MNXR27710

43. 10-methyl-dodecanoyl-ACPmalonyl-[acyl-carrier-protein] C-acyltransferase (decarboxylating), EC 2.3.1.41
   10-methyl-dodecanoyl-ACP + proton + Malonyl-[acyl-carrier protein] => 12-methyl-3-oxo-tetra-decanoyl-ACP + acyl carrier protein + Carbon dioxide  (cytosol)
   Genes: HMPREF9985_RS05930 and HMPREF9985_RS05935
   MetaNetX MNXR47558

44. 12-methyl-3-oxo-tetra-decanoyl-ACPNADP+ oxidoreductase, EC 1.1.1.100
   12-methyl-3-oxo-tetra-decanoyl-ACP + proton + Nicotinamide adenine dinucleotide phosphate - reduced <=> 12-methyl-3-hydroxy-tetra-decanoyl-ACP + Nicotinamide adenine dinucleotide phosphate  (cytosol)
   Genes: HMPREF9985_RS0112120 or HMPREF9985_RS07020 or HMPREF9985_RS0112115 or HMPREF9985_RS04305
   MetaNetX MNXR27650

45. 12-methyl-3-hydroxy-tetra-decanoyl-ACP hydro-lyase, EC 4.2.1.59
   12-methyl-3-hydroxy-tetra-decanoyl-ACP => 12-methyl-trans-tetra-dec-2-enoyl-ACP + Water  (cytosol)
   MetaNetX MNXR27651

46. 12-methyl-trans-tetra-dec-2-enoyl-ACPNAD+ oxidoreductase (A-specific), EC 1.3.1.9
   12-methyl-trans-tetra-dec-2-enoyl-ACP + proton + Nicotinamide adenine dinucleotide - reduced => 12-methyl-tetra-decanoyl-ACP + Nicotinamide adenine dinucleotide  (cytosol)
   Genes: HMPREF9985_RS06070
   MetaNetX MNXR27711

47. 12-methyl-tetra-decanoyl-ACPmalonyl-[acyl-carrier-protein] C-acyltransferase (decarboxylating), EC 2.3.1.41
   12-methyl-tetra-decanoyl-ACP + proton + Malonyl-[acyl-carrier protein] => 14-methyl-3-oxo-hexa-decanoyl-ACP + acyl carrier protein + Carbon dioxide  (cytosol)
   Genes: HMPREF9985_RS05935 and HMPREF9985_RS05930
   MetaNetX MNXR47559

48. 14-methyl-3-oxo-hexa-decanoyl-ACPNADP+ oxidoreductase, EC 1.1.1.100
   14-methyl-3-oxo-hexa-decanoyl-ACP + proton + Nicotinamide adenine dinucleotide phosphate - reduced <=> 14-methyl-3-hydroxy-hexa-decanoyl-ACP + Nicotinamide adenine dinucleotide phosphate  (cytosol)
   Genes: HMPREF9985_RS07020 or HMPREF9985_RS0112120 or HMPREF9985_RS04305 or HMPREF9985_RS0112115
   MetaNetX MNXR27654

49. 14-methyl-3-hydroxy-hexa-decanoyl-ACP hydro-lyase, EC 4.2.1.59
   14-methyl-3-hydroxy-hexa-decanoyl-ACP => 14-methyl-trans-hexa-dec-2-enoyl-ACP + Water  (cytosol)
   MetaNetX MNXR27655

50. 14-methyl-trans-hexa-dec-2-enoyl-ACPNAD+ oxidoreductase (A-specific), EC 1.3.1.9
   14-methyl-trans-hexa-dec-2-enoyl-ACP + proton + Nicotinamide adenine dinucleotide - reduced => 14-methyl-hexa-decanoyl-ACP + Nicotinamide adenine dinucleotide  (cytosol)
   Genes: HMPREF9985_RS06070
   MetaNetX MNXR27712

51. 10-methyl-trans-undec-2-enoyl-ACPNAD+ oxidoreductase (A-specific), EC 1.3.1.9
   10-methyl-trans-undec-2-enoyl-ACP + proton + Nicotinamide adenine dinucleotide - reduced => 10-methyl-undecanoyl-ACP + Nicotinamide adenine dinucleotide  (cytosol)
   Genes: HMPREF9985_RS06070
   MetaNetX MNXR27722

52. 10-methyl-undecanoyl-ACPmalonyl-[acyl-carrier-protein] C-acyltransferase (decarboxylating), EC 2.3.1.41
   10-methyl-undecanoyl-ACP + proton + Malonyl-[acyl-carrier protein] => 12-methyl-3-oxo-tridecanoyl-ACP + acyl carrier protein + Carbon dioxide  (cytosol)
   Genes: HMPREF9985_RS05935 and HMPREF9985_RS05930
   MetaNetX MNXR47572

53. 12-methyl-3-oxo-tridecanoyl-ACPNADP+ oxidoreductase, EC 1.1.1.100
   12-methyl-3-oxo-tridecanoyl-ACP + proton + Nicotinamide adenine dinucleotide phosphate - reduced <=> 12-methyl-3-hydroxy-tridecanoyl-ACP + Nicotinamide adenine dinucleotide phosphate  (cytosol)
   Genes: HMPREF9985_RS0112115 or HMPREF9985_RS04305 or HMPREF9985_RS0112120 or HMPREF9985_RS07020
   MetaNetX MNXR27700

54. 12-methyl-trans-tridec-2-enoyl-ACPNAD+ oxidoreductase (A-specific), EC 1.3.1.9
   12-methyl-trans-tridec-2-enoyl-ACP + proton + Nicotinamide adenine dinucleotide - reduced => 12-methyl-tridecanoyl-ACP + Nicotinamide adenine dinucleotide  (cytosol)
   Genes: HMPREF9985_RS06070
   MetaNetX MNXR27723

55. 12-methyl-tridecanoyl-ACPmalonyl-[acyl-carrier-protein] C-acyltransferase (decarboxylating), EC 2.3.1.41
   12-methyl-tridecanoyl-ACP + proton + Malonyl-[acyl-carrier protein] => 14-methyl-3-oxo-pentadecanoyl-ACP + acyl carrier protein + Carbon dioxide  (cytosol)
   Genes: HMPREF9985_RS05930 and HMPREF9985_RS05935
   MetaNetX MNXR47573

56. 14-methyl-3-oxo-pentadecanoyl-ACPNADP+ oxidoreductase, EC 1.1.1.100
   14-methyl-3-oxo-pentadecanoyl-ACP + proton + Nicotinamide adenine dinucleotide phosphate - reduced <=> 14-methyl-3-hydroxy-pentadecanoyl-ACP + Nicotinamide adenine dinucleotide phosphate  (cytosol)
   Genes: HMPREF9985_RS0112115 or HMPREF9985_RS04305 or HMPREF9985_RS0112120 or HMPREF9985_RS07020
   MetaNetX MNXR27704

57. 14-methyl-trans-pentadec-2-enoyl-ACPNAD+ oxidoreductase (A-specific), EC 1.3.1.9
   14-methyl-trans-pentadec-2-enoyl-ACP + proton + Nicotinamide adenine dinucleotide - reduced => 14-methyl-pentadecanoyl-ACP + Nicotinamide adenine dinucleotide  (cytosol)
   Genes: HMPREF9985_RS06070
   MetaNetX MNXR27724

58. 4-methyl-trans-pent-2-enoyl-ACPNAD+ oxidoreductase (A-specific), EC 1.3.1.9
   4-methyl-trans-pent-2-enoyl-ACP + proton + Nicotinamide adenine dinucleotide - reduced => 4-methyl-pentanoyl-ACP + Nicotinamide adenine dinucleotide  (cytosol)
   Genes: HMPREF9985_RS06070
   MetaNetX MNXR27719

59. 4-methyl-pentanoyl-ACPmalonyl-[acyl-carrier-protein] C-acyltransferase (decarboxylating), EC 2.3.1.41
   4-methyl-pentanoyl-ACP + proton + Malonyl-[acyl-carrier protein] => 6-methyl-3-oxo-heptanoyl-ACP + acyl carrier protein + Carbon dioxide  (cytosol)
   Genes: HMPREF9985_RS05935 and HMPREF9985_RS05930
   MetaNetX MNXR47569

60. 6-methyl-3-oxo-heptanoyl-ACPNADP+ oxidoreductase, EC 1.1.1.100
   6-methyl-3-oxo-heptanoyl-ACP + proton + Nicotinamide adenine dinucleotide phosphate - reduced <=> 6-methyl-3-hydroxy-heptanoyl-ACP + Nicotinamide adenine dinucleotide phosphate  (cytosol)
   Genes: HMPREF9985_RS0112120 or HMPREF9985_RS07020 or HMPREF9985_RS0112115 or HMPREF9985_RS04305
   MetaNetX MNXR27688

61. 6-methyl-trans-hept-2-enoyl-ACPNAD+ oxidoreductase (A-specific), EC 1.3.1.9
   6-methyl-trans-hept-2-enoyl-ACP + proton + Nicotinamide adenine dinucleotide - reduced => 6-methyl-heptanoyl-ACP + Nicotinamide adenine dinucleotide  (cytosol)
   Genes: HMPREF9985_RS06070
   MetaNetX MNXR27720

62. 6-methyl-heptanoyl-ACPmalonyl-[acyl-carrier-protein] C-acyltransferase (decarboxylating), EC 2.3.1.41
   6-methyl-heptanoyl-ACP + proton + Malonyl-[acyl-carrier protein] => 8-methyl-3-oxo-nonanoyl-ACP + acyl carrier protein + Carbon dioxide  (cytosol)
   Genes: HMPREF9985_RS05935 and HMPREF9985_RS05930
   MetaNetX MNXR47570

63. 8-methyl-3-oxo-nonanoyl-ACPNADP+ oxidoreductase, EC 1.1.1.100
   8-methyl-3-oxo-nonanoyl-ACP + proton + Nicotinamide adenine dinucleotide phosphate - reduced <=> 8-methyl-3-hydroxy-nonanoyl-ACP + Nicotinamide adenine dinucleotide phosphate  (cytosol)
   Genes: HMPREF9985_RS04305 or HMPREF9985_RS0112115 or HMPREF9985_RS07020 or HMPREF9985_RS0112120
   MetaNetX MNXR27692

64. 8-methyl-trans-non-2-enoyl-ACPNAD+ oxidoreductase (A-specific), EC 1.3.1.9
   8-methyl-trans-non-2-enoyl-ACP + proton + Nicotinamide adenine dinucleotide - reduced => 8-methyl-nonanoyl-ACP + Nicotinamide adenine dinucleotide  (cytosol)
   Genes: HMPREF9985_RS06070
   MetaNetX MNXR27721

65. 8-methyl-nonanoyl-ACPmalonyl-[acyl-carrier-protein] C-acyltransferase (decarboxylating), EC 2.3.1.41
   8-methyl-nonanoyl-ACP + proton + Malonyl-[acyl-carrier protein] => 10-methyl-3-oxo-undecanoyl-ACP + acyl carrier protein + Carbon dioxide  (cytosol)
   Genes: HMPREF9985_RS05935 and HMPREF9985_RS05930
   MetaNetX MNXR47571

66. 10-methyl-3-oxo-undecanoyl-ACPNADP+ oxidoreductase, EC 1.1.1.100
   10-methyl-3-oxo-undecanoyl-ACP + proton + Nicotinamide adenine dinucleotide phosphate - reduced <=> 10-methyl-3-hydroxy-undecanoyl-ACP + Nicotinamide adenine dinucleotide phosphate  (cytosol)
   Genes: HMPREF9985_RS0112115 or HMPREF9985_RS04305 or HMPREF9985_RS0112120 or HMPREF9985_RS07020
   MetaNetX MNXR27696

67. 3-hydroxyacyl-CoA ((R)-3-hydroxybutanoyl-CoA), EC 4.2.1.55
   (R)-3-hydroxybutanoyl-CoA(4-) <=> crotonoyl-CoA(4-) + Water  (cytosol)
   Genes: HMPREF9985_RS01405
   MetaNetX MNXR154

68. Fatty-Acid- Coenzyme A Ligase (Tetradecanoate), EC 6.2.1.3
   ATP + Coenzyme A + tetradecanoate (n-C14:0) => AMP + Diphosphate + Tetradecanoyl-CoA (n-C14:0CoA)  (cytosol)
   Genes: HMPREF9985_RS01515

69. C160 Fatty Acid Activation, EC 6.2.1.3
   ATP + Coenzyme A + Hexadecanoate (n-C16:0) => AMP + Palmitoyl-CoA (n-C16:0CoA) + Diphosphate  (cytosol)
   Genes: HMPREF9985_RS01515

70. Fatty-Acid- Coenzyme A Ligase (Hexadecenoate)
   ATP + Coenzyme A + Hexadecenoate (n-C16:1) <=> AMP + Hexadecenoyl-CoA (n-C16:1CoA) + Diphosphate  (cytosol)
   Genes: HMPREF9985_RS01515
   MetaNetX MNXR99156

71. C180 Fatty Acid Activation, EC 6.2.1.3
   ATP + Coenzyme A + octadecanoate (n-C18:0) => AMP + Diphosphate + Stearoyl-CoA (n-C18:0CoA)  (cytosol)
   Genes: HMPREF9985_RS01515

72. C181 Fatty Acid Activation, EC 6.2.1.3
   ATP + Coenzyme A + octadecenoate (n-C18:1) => AMP + Octadecenoyl-CoA (n-C18:1CoA) + Diphosphate  (cytosol)
   Genes: HMPREF9985_RS01515

73. fatty-acid--CoA ligase (ANTEISO15), EC 6.2.1.3
   ATP + Coenzyme A + Fatty acid (Anteiso-C15:0) <=> fa4coa,Anteiso-C15:0 CoA Anteisopentadecanoyl-CoA + AMP + Diphosphate  (cytosol)
   Genes: HMPREF9985_RS01515
   MetaNetX MNXR27602

74. fatty-acid--CoA ligase (ANTEISO17), EC 6.2.1.3
   ATP + Coenzyme A + Fatty acid (Anteiso-C17:0) <=> fa12coa,Anteiso-C17:0 CoA Anteisoheptadecanoyl-CoA + AMP + Diphosphate  (cytosol)
   Genes: HMPREF9985_RS01515
   MetaNetX MNXR27605

75. fatty-acid--CoA ligase (ISO14), EC 6.2.1.3
   ATP + Coenzyme A + Fatty acid (Iso-C14:0) <=> AMP + fa1coa,Iso-C14:0 CoA Isotetradecanoyl-CoA + Diphosphate  (cytosol)
   Genes: HMPREF9985_RS01515
   MetaNetX MNXR27601

76. fatty-acid--CoA ligase (ISO15), EC 6.2.1.3
   ATP + Coenzyme A + Fatty acid (Iso-C15:0) <=> AMP + fa3coa,Iso-C15:0 CoA Isopentadecanoyl-CoA + Diphosphate  (cytosol)
   Genes: HMPREF9985_RS01515
   MetaNetX MNXR27603

77. fatty-acid--CoA ligase (ISO16), EC 6.2.1.3
   ATP + Coenzyme A + Fatty acid (iso-C16:0) <=> AMP + fa6coa,Iso-C16:0 CoA Isohexadecanoyl-CoA + Diphosphate  (cytosol)
   Genes: HMPREF9985_RS01515
   MetaNetX MNXR27604

78. fatty-acid--CoA ligase (ISO17), EC 6.2.1.3
   ATP + Coenzyme A + Fatty acid (Iso-C17:0) <=> AMP + fa11coa, Iso-C17:0 CoA Isoheptadecanoyl-CoA + Diphosphate  (cytosol)
   Genes: HMPREF9985_RS01515
   MetaNetX MNXR27606

79. 3-hydroxyacyl-CoA dehydrogenase (acetoacetyl-CoA), EC 1.1.1.35
   Acetoacetyl-CoA + proton + Nicotinamide adenine dinucleotide - reduced <=> (S)-3-hydroxybutanoyl-CoA(4-) + Nicotinamide adenine dinucleotide  (cytosol)
   Genes: ((HMPREF9985_RS01400 or HMPREF9985_RS03240 or EQW00_RS03020) and unknown gene) or (EQW00_RS03020 or HMPREF9985_RS03240 or HMPREF9985_RS01400)
   MetaNetX MNXR2899

80. 3-hydroxyacyl-CoA dehydrogenase (3-oxohexanoyl-CoA), EC 1.1.1.35
   3-Oxohexanoyl-CoA + proton + Nicotinamide adenine dinucleotide - reduced <=> (S)-3-Hydroxyhexanoyl-CoA + Nicotinamide adenine dinucleotide  (cytosol)
   Genes: (unknown gene and (EQW00_RS03020 or HMPREF9985_RS03240 or HMPREF9985_RS01400)) or (HMPREF9985_RS03240 or HMPREF9985_RS01400 or EQW00_RS03020)
   MetaNetX MNXR2901

81. 3-hydroxyacyl-CoA dehydrogenase (3-oxooctanoyl-CoA), EC 1.1.1.35
   3-Oxooctanoyl-CoA + proton + Nicotinamide adenine dinucleotide - reduced <=> (S)-3-Hydroxyoctanoyl-CoA + Nicotinamide adenine dinucleotide  (cytosol)
   Genes: (unknown gene and (HMPREF9985_RS03240 or HMPREF9985_RS01400 or EQW00_RS03020)) or (HMPREF9985_RS03240 or HMPREF9985_RS01400 or EQW00_RS03020)
   MetaNetX MNXR2902

82. 3-hydroxyacyl-CoA dehydrogenase (3-oxodecanoyl-CoA), EC 1.1.1.35
   3-Oxodecanoyl-CoA + proton + Nicotinamide adenine dinucleotide - reduced <=> (S)-3-Hydroxydecanoyl-CoA + Nicotinamide adenine dinucleotide  (cytosol)
   Genes: ((EQW00_RS03020 or HMPREF9985_RS01400 or HMPREF9985_RS03240) and unknown gene) or (EQW00_RS03020 or HMPREF9985_RS01400 or HMPREF9985_RS03240)
   MetaNetX MNXR2903

83. 3-hydroxyacyl-CoA dehydrogenase (3-oxododecanoyl-CoA), EC 1.1.1.35
   3-Oxododecanoyl-CoA + proton + Nicotinamide adenine dinucleotide - reduced <=> (S)-3-Hydroxydodecanoyl-CoA + Nicotinamide adenine dinucleotide  (cytosol)
   Genes: ((HMPREF9985_RS03240 or HMPREF9985_RS01400 or EQW00_RS03020) and unknown gene) or (EQW00_RS03020 or HMPREF9985_RS01400 or HMPREF9985_RS03240)
   MetaNetX MNXR2904

84. 3-hydroxyacyl-CoA dehydrogenase (3-oxotetradecanoyl-CoA), EC 1.1.1.35
   3-Oxotetradecanoyl-CoA + proton + Nicotinamide adenine dinucleotide - reduced <=> (S)-3-Hydroxytetradecanoyl-CoA + Nicotinamide adenine dinucleotide  (cytosol)
   Genes: ((HMPREF9985_RS03240 or HMPREF9985_RS01400 or EQW00_RS03020) and unknown gene) or (HMPREF9985_RS01400 or HMPREF9985_RS03240 or EQW00_RS03020)
   MetaNetX MNXR2905

85. 3-hydroxyacyl-CoA dehydrogenase (3-oxohexadecanoyl-CoA), EC 1.1.1.35
   3-oxopalmitoyl-CoA(4-) + proton + Nicotinamide adenine dinucleotide - reduced <=> (S)-3-Hydroxyhexadecanoyl-CoA + Nicotinamide adenine dinucleotide  (cytosol)
   Genes: ((EQW00_RS03020 or HMPREF9985_RS03240 or HMPREF9985_RS01400) and unknown gene) or (EQW00_RS03020 or HMPREF9985_RS03240 or HMPREF9985_RS01400)
   MetaNetX MNXR2906

86. 3-hydroxyacyl-CoA dehydrogenase (2-Methylacetoacetyl-CoA), EC 1.1.1.35
   (2S,3S)-3-hydroxy-2-methylbutanoyl-CoA(4-) + Nicotinamide adenine dinucleotide <=> 2-methylacetoacetyl-CoA(4-) + proton + Nicotinamide adenine dinucleotide - reduced  (cytosol)
   Genes: ((HMPREF9985_RS01400 or HMPREF9985_RS03240 or EQW00_RS03020) and unknown gene) or (EQW00_RS03020 or HMPREF9985_RS03240 or HMPREF9985_RS01400)
   MetaNetX MNXR2909

87. 3-hydroxyadipyl-CoA dehydrogenase (NADH), EC 1.1.1.35
   (3S)-3-Hydroxyadipyl-CoA + Nicotinamide adenine dinucleotide => proton + Nicotinamide adenine dinucleotide - reduced + 3-Oxoadipyl-CoA  (cytosol)
   Genes: ((HMPREF9985_RS01400 or HMPREF9985_RS03240 or EQW00_RS03020) and unknown gene) or (EQW00_RS03020 or HMPREF9985_RS03240 or HMPREF9985_RS01400)
   MetaNetX MNXR60328

88. beta-ketoacyl-ACP synthase, EC 2.3.1.41
   Acetyl-ACP + proton + Malonyl-[acyl-carrier protein] => acyl carrier protein + Acetoacetyl-ACP + Carbon dioxide  (cytosol)
   Genes: HMPREF9985_RS05930 and HMPREF9985_RS05935
   MetaNetX MNXR83172

89. 3-oxoacyl-[acyl-carrier-protein] reductase (n-C4:0), EC 1.1.1.100
   Acetoacetyl-ACP + proton + Nicotinamide adenine dinucleotide phosphate - reduced <=> (3R)-3-Hydroxyacyl-[acyl-carrier protein] + Nicotinamide adenine dinucleotide phosphate  (cytosol)
   Genes: HMPREF9985_RS0112120 or HMPREF9985_RS07020 or HMPREF9985_RS0112115 or HMPREF9985_RS04305
   MetaNetX MNXR74285

90. 3-hydroxyacyl-[acyl-carrier-protein] dehydratase (n-C4:0), EC 4.2.1.59
   (3R)-3-Hydroxyacyl-[acyl-carrier protein] => But-2-enoyl-[acyl-carrier protein] + Water  (cytosol)
   MetaNetX MNXR71008

91. enoyl-[acyl-carrier-protein] reductase (NADH) (n-C4:0), EC 1.3.1.9
   But-2-enoyl-[acyl-carrier protein] + proton + Nicotinamide adenine dinucleotide - reduced => Butyryl-ACP (n-C4:0ACP) + Nicotinamide adenine dinucleotide  (cytosol)
   Genes: HMPREF9985_RS06070

92. 3-oxoacyl-[acyl-carrier-protein] synthase (n-C6:0), EC 2.3.1.41
   Butyryl-ACP (n-C4:0ACP) + proton + Malonyl-[acyl-carrier protein] => 3-Oxohexanoyl-[acyl-carrier protein] + acyl carrier protein + Carbon dioxide  (cytosol)
   Genes: HMPREF9985_RS05930 and HMPREF9985_RS05935
   MetaNetX MNXR81385

93. 3-oxoacyl-[acyl-carrier-protein] reductase (n-C6:0), EC 1.1.1.100
   3-Oxohexanoyl-[acyl-carrier protein] + proton + Nicotinamide adenine dinucleotide phosphate - reduced <=> (R)-3-Hydroxyhexanoyl-[acyl-carrier protein] + Nicotinamide adenine dinucleotide phosphate  (cytosol)
   Genes: HMPREF9985_RS04305 or HMPREF9985_RS0112115 or HMPREF9985_RS07020 or HMPREF9985_RS0112120
   MetaNetX MNXR68190

94. 3-hydroxyacyl-[acyl-carrier-protein] dehydratase (n-C6:0), EC 4.2.1.59
   (R)-3-Hydroxyhexanoyl-[acyl-carrier protein] => Water + trans-Hex-2-enoyl-[acyl-carrier protein]  (cytosol)
   MetaNetX MNXR68177

95. enoyl-[acyl-carrier-protein] reductase (NADH) (n-C6:0), EC 1.3.1.9
   proton + Nicotinamide adenine dinucleotide - reduced + trans-Hex-2-enoyl-[acyl-carrier protein] => Hexanoyl-ACP (n-C6:0ACP) + Nicotinamide adenine dinucleotide  (cytosol)
   Genes: HMPREF9985_RS06070
   MetaNetX MNXR68780

96. 3-oxoacyl-[acyl-carrier-protein] synthase (n-C8:0), EC 2.3.1.41
   proton + Hexanoyl-ACP (n-C6:0ACP) + Malonyl-[acyl-carrier protein] => 3-Oxooctanoyl-[acyl-carrier protein] + acyl carrier protein + Carbon dioxide  (cytosol)
   Genes: HMPREF9985_RS05930 and HMPREF9985_RS05935
   MetaNetX MNXR81386

97. 3-oxoacyl-[acyl-carrier-protein] reductase (n-C8:0), EC 1.1.1.100
   3-Oxooctanoyl-[acyl-carrier protein] + proton + Nicotinamide adenine dinucleotide phosphate - reduced <=> (R)-3-Hydroxyoctanoyl-[acyl-carrier protein] + Nicotinamide adenine dinucleotide phosphate  (cytosol)
   Genes: HMPREF9985_RS0112115 or HMPREF9985_RS04305 or HMPREF9985_RS0112120 or HMPREF9985_RS07020
   MetaNetX MNXR68191

98. 3-hydroxyacyl-[acyl-carrier-protein] dehydratase (n-C8:0), EC 4.2.1.59
   (R)-3-Hydroxyoctanoyl-[acyl-carrier protein] => Water + trans-Oct-2-enoyl-[acyl-carrier protein]  (cytosol)
   MetaNetX MNXR68178

99. enoyl-[acyl-carrier-protein] reductase (NADH) (n-C8:0), EC 1.3.1.9
   proton + Nicotinamide adenine dinucleotide - reduced + trans-Oct-2-enoyl-[acyl-carrier protein] => Nicotinamide adenine dinucleotide + Octanoyl-ACP (n-C8:0ACP)  (cytosol)
   Genes: HMPREF9985_RS06070
   MetaNetX MNXR68782

100. 3-oxoacyl-[acyl-carrier-protein] synthase (n-C10:0), EC 2.3.1.41
   proton + Malonyl-[acyl-carrier protein] + Octanoyl-ACP (n-C8:0ACP) => 3-Oxodecanoyl-[acyl-carrier protein] + acyl carrier protein + Carbon dioxide  (cytosol)
   Genes: HMPREF9985_RS05935 and HMPREF9985_RS05930
   MetaNetX MNXR81380

101. 3-oxoacyl-[acyl-carrier-protein] reductase (n-C10:0), EC 1.1.1.100
   3-Oxodecanoyl-[acyl-carrier protein] + proton + Nicotinamide adenine dinucleotide phosphate - reduced <=> (R)-3-Hydroxydecanoyl-[acyl-carrier protein] + Nicotinamide adenine dinucleotide phosphate  (cytosol)
   Genes: HMPREF9985_RS0112120 or HMPREF9985_RS07020 or HMPREF9985_RS0112115 or HMPREF9985_RS04305
   MetaNetX MNXR68183

102. 3-hydroxyacyl-[acyl-carrier-protein] dehydratase (n-C10:0), EC 4.2.1.59
   (R)-3-Hydroxydecanoyl-[acyl-carrier protein] => Water + trans-Dec-2-enoyl-[acyl-carrier protein]  (cytosol)
   MetaNetX MNXR68167

103. enoyl-[acyl-carrier-protein] reductase (NADH) (n-C10:0), EC 1.3.1.9
   proton + Nicotinamide adenine dinucleotide - reduced + trans-Dec-2-enoyl-[acyl-carrier protein] => Decanoyl-ACP (n-C10:0ACP) + Nicotinamide adenine dinucleotide  (cytosol)
   Genes: HMPREF9985_RS06070
   MetaNetX MNXR68768

104. 3-oxoacyl-[acyl-carrier-protein] synthase (n-C12:0), EC 2.3.1.41
   Decanoyl-ACP (n-C10:0ACP) + proton + Malonyl-[acyl-carrier protein] => 3-Oxododecanoyl-[acyl-carrier protein] + acyl carrier protein + Carbon dioxide  (cytosol)
   Genes: HMPREF9985_RS05930 and HMPREF9985_RS05935
   MetaNetX MNXR81381

105. 3-oxoacyl-[acyl-carrier-protein] reductase (n-C12:0), EC 1.1.1.100
   3-Oxododecanoyl-[acyl-carrier protein] + proton + Nicotinamide adenine dinucleotide phosphate - reduced <=> (R)-3-Hydroxydodecanoyl-[acyl-carrier protein] + Nicotinamide adenine dinucleotide phosphate  (cytosol)
   Genes: HMPREF9985_RS04305 or HMPREF9985_RS0112115 or HMPREF9985_RS07020 or HMPREF9985_RS0112120
   MetaNetX MNXR68184

106. 3-hydroxyacyl-[acyl-carrier-protein] dehydratase (n-C12:0), EC 4.2.1.59
   (R)-3-Hydroxydodecanoyl-[acyl-carrier protein] => Water + trans-Dodec-2-enoyl-[acyl-carrier protein]  (cytosol)
   MetaNetX MNXR68168

107. enoyl-[acyl-carrier-protein] reductase (NADH) (n-C12:0), EC 1.3.1.9
   proton + Nicotinamide adenine dinucleotide - reduced + trans-Dodec-2-enoyl-[acyl-carrier protein] => Dodecanoyl-ACP (n-C12:0ACP) + Nicotinamide adenine dinucleotide  (cytosol)
   Genes: HMPREF9985_RS06070
   MetaNetX MNXR68770

108. 3-oxoacyl-[acyl-carrier-protein] synthase (n-C14:0), EC 2.3.1.41
   Dodecanoyl-ACP (n-C12:0ACP) + proton + Malonyl-[acyl-carrier protein] => 3-Oxotetradecanoyl-[acyl-carrier protein] + acyl carrier protein + Carbon dioxide  (cytosol)
   Genes: HMPREF9985_RS05930 and HMPREF9985_RS05935
   MetaNetX MNXR81382

109. 3-oxoacyl-[acyl-carrier-protein] reductase (n-C14:0), EC 1.1.1.100
   3-Oxotetradecanoyl-[acyl-carrier protein] + proton + Nicotinamide adenine dinucleotide phosphate - reduced <=> (R)-3-Hydroxytetradecanoyl-[acyl-carrier protein] + Nicotinamide adenine dinucleotide phosphate  (cytosol)
   Genes: HMPREF9985_RS0112120 or HMPREF9985_RS07020 or HMPREF9985_RS0112115 or HMPREF9985_RS04305
   MetaNetX MNXR68185

110. 3-hydroxyacyl-[acyl-carrier-protein] dehydratase (n-C14:0), EC 4.2.1.59
   (R)-3-Hydroxytetradecanoyl-[acyl-carrier protein] => Water + trans-Tetradec-2-enoyl-[acyl-carrier protein]  (cytosol)
   MetaNetX MNXR68170

111. enoyl-[acyl-carrier-protein] reductase (NADH) (n-C14:0), EC 1.3.1.9
   proton + Nicotinamide adenine dinucleotide - reduced + trans-Tetradec-2-enoyl-[acyl-carrier protein] => Myristoyl-ACP (n-C14:0ACP) + Nicotinamide adenine dinucleotide  (cytosol)
   Genes: HMPREF9985_RS06070
   MetaNetX MNXR68773

112. 3-oxoacyl-[acyl-carrier-protein] synthase (n-C16:0), EC 2.3.1.41
   proton + Malonyl-[acyl-carrier protein] + Myristoyl-ACP (n-C14:0ACP) => 3-Oxohexadecanoyl-[acyl-carrier protein] + acyl carrier protein + Carbon dioxide  (cytosol)
   Genes: HMPREF9985_RS05930 and HMPREF9985_RS05935
   MetaNetX MNXR81383

113. 3-oxoacyl-[acyl-carrier-protein] reductase (n-C16:0), EC 1.1.1.100
   3-Oxohexadecanoyl-[acyl-carrier protein] + proton + Nicotinamide adenine dinucleotide phosphate - reduced <=> R-3-hydroxypalmitoyl-[acyl-carrier protein] + Nicotinamide adenine dinucleotide phosphate  (cytosol)
   Genes: HMPREF9985_RS0112115 or HMPREF9985_RS04305 or HMPREF9985_RS0112120 or HMPREF9985_RS07020
   MetaNetX MNXR68186

114. 3-hydroxyacyl-[acyl-carrier-protein] dehydratase (n-C16:0), EC 4.2.1.59
   R-3-hydroxypalmitoyl-[acyl-carrier protein] => Water + trans-Hexadec-2-enoyl-[acyl-carrier protein]  (cytosol)
   MetaNetX MNXR68172

115. enoyl-[acyl-carrier-protein] reductase (NADH) (n-C16:0), EC 1.3.1.9
   proton + Nicotinamide adenine dinucleotide - reduced + trans-Hexadec-2-enoyl-[acyl-carrier protein] => Nicotinamide adenine dinucleotide + Palmitoyl-ACP (n-C16:0ACP)  (cytosol)
   Genes: HMPREF9985_RS06070
   MetaNetX MNXR74372

116. 3-oxoacyl-[acyl-carrier-protein] synthase (n-C18:0), EC 2.3.1.41
   proton + Malonyl-[acyl-carrier protein] + Palmitoyl-ACP (n-C16:0ACP) => 3-Oxooctadecanoyl-[acyl-carrier protein] + acyl carrier protein + Carbon dioxide  (cytosol)
   Genes: HMPREF9985_RS05930 and HMPREF9985_RS05935
   MetaNetX MNXR79893

117. 3-oxoacyl-[acyl-carrier-protein] reductase (n-C18:0), EC 1.1.1.100
   3-Oxooctadecanoyl-[acyl-carrier protein] + proton + Nicotinamide adenine dinucleotide phosphate - reduced <=> (R)-3-Hydroxyoctadecanoyl-[acyl-carrier protein] + Nicotinamide adenine dinucleotide phosphate  (cytosol)
   Genes: HMPREF9985_RS0112120 or HMPREF9985_RS07020 or HMPREF9985_RS0112115 or HMPREF9985_RS04305
   MetaNetX MNXR27735

118. 3-hydroxyacyl-[acyl-carrier-protein] dehydratase (n-C18:0), EC 4.2.1.59
   (R)-3-Hydroxyoctadecanoyl-[acyl-carrier protein] => Water + trans-octadec-2-enoyl-[acyl-carrier protein]  (cytosol)
   MetaNetX MNXR27736

119. enoyl-[acyl-carrier-protein] reductase (NADH) (n-C18:0), EC 1.3.1.9
   proton + Nicotinamide adenine dinucleotide - reduced + trans-octadec-2-enoyl-[acyl-carrier protein] => Nicotinamide adenine dinucleotide + Octadecanoyl-ACP (n-C18:0ACP)  (cytosol)
   Genes: HMPREF9985_RS06070
   MetaNetX MNXR27738

120. Palmitoyl Coenzyme A Hydrolase
   arachidyl coenzyme A + Water <=> arachidate + Coenzyme A + proton  (cytosol)
   Genes: WP_001831194.1
   MetaNetX MNXR103462

Genes: HMPREF9985_RS0112120, HMPREF9985_RS07020, HMPREF9985_RS0112115, HMPREF9985_RS04305, HMPREF9985_RS05935, HMPREF9985_RS05930, HMPREF9985_RS06070, HMPREF9985_RS01405, HMPREF9985_RS01515, HMPREF9985_RS01400, HMPREF9985_RS03240, EQW00_RS03020, WP_001831194.1

Subsystem: Fatty acid synthesis